Pseudomonas sp. Eqa60
=====================

Carbohydrate-active enzymes of this genome, by CAZy family (locus or protein name [GenBank protein]).
Taxonomy ID: 2799184
Lineage: cellular organisms; Bacteria; Pseudomonadati; Pseudomonadota; Gammaproteobacteria; Pseudomonadales; Pseudomonadaceae; Pseudomonas; unclassified Pseudomonas
Glycoside Hydrolases (GH) in 39 proteins; GlycosylTransferases (GT) in 58 proteins; Polysaccharide Lyases (PL) in 3 proteins; Carbohydrate Esterases (CE) in 5 proteins; Auxiliary Activitys (AA) in 1 proteins; Carbohydrate-Binding Modules (CBM) in 12 proteins

GH3
  PEQA60_14220 (BglX) [BCQ67432.1]
  PEQA60_20650 (NagZ) [BCQ68075.1]
GH13
  PEQA60_50340 [BCQ71044.1]
  PEQA60_30350 (GlgE) [BCQ69045.1]
  PEQA60_30360 [BCQ69046.1]
  PEQA60_30470 [BCQ69057.1]
GH15
  PEQA60_42840 [BCQ70294.1]
GH17
  PEQA60_17850 (NdvC) [BCQ67795.1]
GH17+GT2
  PEQA60_12170 (NdvB) [BCQ67227.1]
GH18
  PEQA60_12790 (YvbX) [BCQ67289.1]
GH18+CBM12
  PEQA60_21460 (ChiC) [BCQ68156.1]
GH19
  PEQA60_22420 [BCQ68252.1]
  PEQA60_39160 (fragment) [BCQ69926.1]
  PEQA60_12940 [BCQ67304.1]
GH23
  PEQA60_20470 [BCQ68057.1]
  PEQA60_11240 (MltF) [BCQ67134.1]
  PEQA60_44690 [BCQ70479.1]
GH23+CBM50+CBM50
  PEQA60_34500 (MltD) [BCQ69460.1]
GH39
  PEQA60_43930 [BCQ70403.1]
GH50
  PEQA60_13470 [BCQ67357.1]
GH73
  PEQA60_16890 (FlgJ) [BCQ67699.1]
GH77
  PEQA60_30480 (fragment) [BCQ69058.1]
  PEQA60_30490 (fragment) [BCQ69059.1]
GH94
  PEQA60_42460 [BCQ70256.1]
GH102
  PEQA60_58500 [BCQ71860.1]
GH103
  PEQA60_55270 [BCQ71537.1]
  PEQA60_55200 [BCQ71530.1]
GH166+CE21
  PEQA60_31370 (PelA) [BCQ69147.1]
GH186
  PEQA60_04200 (OpgG) [BCQ66430.1]
  PEQA60_11720 (OpgD) [BCQ67182.1]
GHnc
  PEQA60_22350 [BCQ68245.1]
  PEQA60_38390 [BCQ69849.1]
  PEQA60_18720 [BCQ67882.1]
  PEQA60_55260 [BCQ71536.1]
GT2
  PEQA60_32370 [BCQ69247.1]
  PEQA60_05330 (WapR) [BCQ66543.1]
  PEQA60_31960 (ArnC) [BCQ69206.1]
  PEQA60_16940 [BCQ67704.1]
  PEQA60_44000 [BCQ70410.1]
  PEQA60_20900 [BCQ68100.1]
  PEQA60_32380 [BCQ69248.1]
  PEQA60_22740 (fragment) [BCQ68284.1]
  PEQA60_04210 (OpgH) [BCQ66431.1]
  PEQA60_10730 [BCQ67083.1]
  PEQA60_30410 [BCQ69051.1]
  PEQA60_20220 [BCQ68032.1]
  PEQA60_01690 (HmsR) [BCQ66179.1]
  PEQA60_04830 [BCQ66493.1]
  PEQA60_44940 (WbtK) [BCQ70504.1]
  PEQA60_20350 [BCQ68045.1]
GT2+GT2
  PEQA60_17370 (RbfC) [BCQ67747.1]
  PEQA60_16920 (fragment) [BCQ67702.1]
GT2+GT4
  PEQA60_16930 (fragment) [BCQ67703.1]
GT4
  PEQA60_20210 (WbpZ) [BCQ68031.1]
  PEQA60_32350 [BCQ69245.1]
  PEQA60_31420 (PelF) [BCQ69152.1]
  PEQA60_05220 (WaaG) [BCQ66532.1]
  PEQA60_05280 [BCQ66538.1]
  PEQA60_44930 (fragment) [BCQ70503.1]
  PEQA60_43960 [BCQ70406.1]
  PEQA60_43950 [BCQ70405.1]
  PEQA60_05320 [BCQ66542.1]
  PEQA60_09890 [BCQ66999.1]
  PEQA60_43920 [BCQ70402.1]
GT4+GT2
  PEQA60_20920 [BCQ68102.1]
GT5
  PEQA60_30510 (GlgA) [BCQ69061.1]
GT9
  PEQA60_05200 [BCQ66530.1]
  PEQA60_05210 [BCQ66531.1]
GT19
  PEQA60_12410 (LpxB) [BCQ67251.1]
GT28
  PEQA60_51660 (MurG) [BCQ71176.1]
GT30
  PEQA60_05450 (KdtA) [BCQ66555.1]
GT35
  PEQA60_03970 [BCQ66407.1]
GT51
  PEQA60_59120 (MtgA) [BCQ71922.1]
  PEQA60_04530 [BCQ66463.1]
  PEQA60_53390 [BCQ71349.1]
GT83
  PEQA60_46510 (Arnt_2) [BCQ70661.1]
  PEQA60_31990 (Arnt_1) [BCQ69209.1]
GT84+GH189
  PEQA60_42440 [BCQ70254.1]
GT104
  PEQA60_44500 [BCQ70460.1]
GT119
  PEQA60_51670 (FtsW) [BCQ71177.1]
  PEQA60_55280 (RodA) [BCQ71538.1]
GT121
  PEQA60_05350 [BCQ66545.1]
  PEQA60_32360 [BCQ69246.1]
GTnc
  PEQA60_37160 [BCQ69726.1]
  PEQA60_16980 [BCQ67708.1]
  PEQA60_34020 [BCQ69412.1]
  PEQA60_20910 [BCQ68101.1]
GTnc+GT2
  PEQA60_20940 [BCQ68104.1]
PL5
  PEQA60_10670 (AlgL) [BCQ67077.1]
PL7
  PEQA60_35790 (fragment) [BCQ69589.1]
  PEQA60_58380 [BCQ71848.1]
CE4
  PEQA60_45590 [BCQ70569.1]
CE4+GH153
  PEQA60_01680 (HmsF) [BCQ66178.1]
CE9
  PEQA60_11300 [BCQ67140.1]
CE11
  PEQA60_51600 (LpxC) [BCQ71170.1]
AA10
  PEQA60_21450 [BCQ68155.1]
CBM32+CBM5+CBM5
  PEQA60_54850 [BCQ71495.1]
CBM48+GH13
  PEQA60_30500 [BCQ69060.1]
  PEQA60_30370 (GlgB) [BCQ69047.1]
  PEQA60_30450 [BCQ69055.1]
CBM50
  PEQA60_00250 [BCQ66035.1]
  PEQA60_12580 [BCQ67268.1]
  PEQA60_05720 [BCQ66582.1]
  PEQA60_31260 [BCQ69136.1]
  PEQA60_03030 [BCQ66313.1]